Tardiphaga sp. 285_C5_N1_2

Carbohydrate-active enzymes of this genome, by CAZy family (locus or protein name [GenBank protein]).
Taxonomy ID: 3240775
Lineage: cellular organisms; Bacteria; Pseudomonadati; Pseudomonadota; Alphaproteobacteria; Hyphomicrobiales; Nitrobacteraceae; Tardiphaga; unclassified Tardiphaga
Glycoside Hydrolases (GH) in 36 proteins; GlycosylTransferases (GT) in 56 proteins; Carbohydrate Esterases (CE) in 7 proteins; Carbohydrate-Binding Modules (CBM) in 5 proteins

GH1
  AB7951_09240 [XZB90137.1]
GH2
  AB7951_04135 [XZB89182.1]
GH3
  AB7951_14650 (NagZ) [XZB91158.1]
GH10
  AB7951_20575 [XZB92261.1]
GH13
  AB7951_19490 (TreS) [XZB92065.1]
  AB7951_03165 [XZB89007.1]
  AB7951_19485 [XZB92064.1]
  AB7951_04495 [XZB89243.1]
  AB7951_19510 (TreY) [XZB92069.1]
GH15
  AB7951_19475 [XZB92062.1]
GH17
  AB7951_13985 [XZB94050.1]
GH17+GT2
  AB7951_13995 [XZB91034.1]
GH19
  AB7951_16975 [XZB91594.1]
GH23
  AB7951_20055 [XZB94110.1]
  AB7951_10310 [XZB94020.1]
  AB7951_09980 [XZB90278.1]
  AB7951_18965 (fragment) [XZB91972.1]
  AB7951_08690 [XZB90035.1]
GH77
  AB7951_19480 (MalQ) [XZB92063.1]
GH102
  AB7951_27960 (MltA) [XZB93637.1]
GH103
  AB7951_12905 [XZB90835.1]
  AB7951_02100 [XZB88806.1]
  AB7951_19080 [XZB94093.1]
  AB7951_14530 [XZB91135.1]
  AB7951_24160 [XZB92933.1]
  AB7951_22955 [XZB92708.1]
GH113
  AB7951_14785 [XZB91185.1]
GH130
  AB7951_03725 [XZB89108.1]
GH176
  AB7951_26170 [XZB93302.1]
GH186
  AB7951_04435 [XZB93966.1]
GHnc
  AB7951_29195 [XZB93863.1]
  AB7951_01395 [XZB88683.1]
GT2
  AB7951_08170 [XZB89939.1]
  AB7951_12335 [XZB90722.1]
  AB7951_18120 [XZB91814.1]
  AB7951_18060 [XZB91803.1]
  AB7951_25800 [XZB93235.1]
  AB7951_18145 [XZB94083.1]
  AB7951_20755 [XZB92295.1]
  AB7951_04500 [XZB89244.1]
  AB7951_13255 [XZB90901.1]
  AB7951_18255 [XZB91839.1]
  AB7951_18105 [XZB91811.1]
  AB7951_22390 [XZB94136.1]
  AB7951_04440 (MdoH) [XZB93967.1]
  AB7951_18200 [XZB91828.1]
GT4
  AB7951_23885 [XZB92880.1]
  AB7951_20555 [XZB92257.1]
  AB7951_20785 [XZB92301.1]
  AB7951_17855 [XZB91762.1]
  AB7951_06680 [XZB89660.1]
  AB7951_17955 [XZB91782.1]
  AB7951_05890 [XZB89505.1]
  AB7951_18135 [XZB91817.1]
  AB7951_03730 [XZB89109.1]
  AB7951_03675 (fragment) [XZB89098.1]
  AB7951_05885 [XZB89504.1]
  AB7951_15375 [XZB91296.1]
  AB7951_20590 [XZB92264.1]
  AB7951_22800 [XZB92681.1]
  AB7951_20795 [XZB92303.1]
  AB7951_26515 [XZB93369.1]
  AB7951_18140 [XZB91818.1]
  AB7951_05870 [XZB89501.1]
  AB7951_20585 [XZB92263.1]
  AB7951_26185 [XZB93305.1]
  AB7951_18100 [XZB94082.1]
GT5
  AB7951_06060 (GlgA) [XZB89538.1]
GT9
  AB7951_17845 (WaaF) [XZB91760.1]
GT19
  AB7951_14980 (LpxB) [XZB91223.1]
GT20
  AB7951_00110 [XZB88435.1]
GT25
  AB7951_02450 [XZB88874.1]
GT26
  AB7951_20580 [XZB92262.1]
GT28
  AB7951_18800 (MurG) [XZB91941.1]
GT30
  AB7951_22310 [XZB92586.1]
GT32
  AB7951_27115 [XZB93479.1]
GT35
  AB7951_25020 [XZB93093.1]
GT41
  AB7951_00585 [XZB88526.1]
GT51
  AB7951_17270 [XZB91650.1]
  AB7951_24535 (MtgA) [XZB93003.1]
  AB7951_13240 (PbpC) [XZB90898.1]
  AB7951_24585 [XZB93012.1]
  AB7951_12565 [XZB90768.1]
GT119
  AB7951_18805 (FtsW) [XZB91942.1]
GT121
  AB7951_02455 [XZB88875.1]
GTnc
  AB7951_18095 [XZB91810.1]
  AB7951_23605 [XZB92831.1]
CE4
  AB7951_16010 [XZB91415.1]
  AB7951_20880 [XZB92318.1]
  AB7951_29315 [XZB93885.1]
  AB7951_07475 [XZB89810.1]
  AB7951_06350 (PuuE) [XZB89594.1]
  AB7951_16005 [XZB91414.1]
CE11
  AB7951_18740 (LpxC) [XZB91930.1]
CBM48+GH13
  AB7951_03150 (GlgX) [XZB89004.1]
  AB7951_19505 (TreZ) [XZB92068.1]
  AB7951_19500 (GlgX) [XZB92067.1]
  AB7951_19495 (GlgB) [XZB92066.1]
CBM50+CBM50
  AB7951_14590 [XZB91146.1]